# T cell receptor signaling pathway - Talpa occidentalis (Iberian mole)
KEGG pathway tod04660
Organism: Talpa occidentalis (Iberian mole) (Eukaryotes > Animals > Mammals > Eulipotyphla)
The steps and any description are KEGG's general ones. This genome's genes are matched to them by orthology.
Class: Organismal Systems > Immune system

Activation of T lymphocytes is a key event for an efficient response of the immune system. It requires the involvement of the T-cell receptor (TCR) as well as costimulatory molecules such as CD28. Engagement of these receptors through the interaction with a foreign antigen associated with major histocompatibility complex molecules and CD28 counter-receptors B7.1/B7.2, respectively, results in a series of signaling cascades. These cascades comprise an array of protein-tyrosine kinases, phosphatases, GTP-binding proteins and adaptor proteins that regulate generic and specialised functions, leading to T-cell proliferation, cytokine production and differentiation into effector cells.

## Interactions and regulation (reference wiring, genes placed by orthology)
  PTPRC activates LCK and FYN by dephosphorylation.
  FYN activates LCK and 119259916 [ZAP70] by phosphorylation.
  LCK activates 119259916 [ZAP70] by phosphorylation.
  119259916 [ZAP70] binds CD247 and DLG1.
  119259916 [ZAP70] activates MAPK14 group (MAPK14, MAPK13, MAPK12, MAPK11), LAT and LCP2 by phosphorylation.
  CD247 binds FYN (phosphorylation).
  DLG1 binds MAPK14 group.
  MAPK14 group indirectly activates NFATC2/NFATC1/NFATC3.
  NFATC2/NFATC1/NFATC3 induces expression of IL2, IL4, IL5, IL10, IFNG, CSF2, TNF and CDK4.
  LAT binds GRAP2.
  GRAP2 binds LCP2.
  CD4 group (CD4, CD8B, 119259889 [CD8A], 119259890 [CD8A]) binds LCK.
  119239887 [CD3E] binds FYN (phosphorylation).
  CBLB inhibits LCK and FYN by ubiquitination.
  CBLB inhibits 119259916 [ZAP70] by ubiquitination.
  NCK1/NCK2/119246043 [NCK1] binds LCP2.
  NCK1/NCK2/119246043 [NCK1] activates PAK1 group (PAK1, PAK2, PAK3, PAK4, PAK5, PAK6) by phosphorylation.
  GRB2 binds LAT.
  GRB2 activates SOS1/SOS2.
  SOS1/SOS2 activates RASGRP1.
  RASGRP1 activates HRAS/KRAS/NRAS.
  HRAS/KRAS/NRAS acts indirectly on FOS/JUN.
  HRAS/KRAS/NRAS activates RAF1.
  RAF1 activates MAP2K1/MAP2K2 by phosphorylation.
  MAP2K1/MAP2K2 activates MAPK1/MAPK3 by phosphorylation.
  MAPK1/MAPK3 activates FOS/JUN by phosphorylation.
  FOS/JUN induces expression of IL2, IL4, IL5, IL10, IFNG, CSF2, TNF and CDK4.
  ITK/TEC binds LCP2.
  ITK/TEC activates VAV3/VAV2/VAV1 and PLCG1 by phosphorylation.
  VAV3/VAV2/VAV1 binds LCP2.
  VAV3/VAV2/VAV1 activates CDC42/RHOA/119242628 [RHOA].
  PLCG1 binds LCP2 and LAT.
  PLCG1 is linked to PRKCQ and RASGRP1 via Diacylglycerol.
  PLCG1 activates D-myo-Inositol 1,4,5-trisphosphate.
  PRKCQ activates MAP3K7.
  PRKCQ activates CARD11 by phosphorylation.
  MAP3K7 activates IKBKB by phosphorylation.
  IKBKB phosphorylates NFKBIB/NFKBIA/NFKBIE.
  NFKBIB/NFKBIA/NFKBIE dissociates from NFKB1/RELA.
  NFKB1/RELA induces expression of IL2, IL4, IL5, IL10, IFNG, CSF2, TNF and CDK4.
  Calcium cation activates PPP3CC group (PPP3CC, PPP3CB, PPP3CA, PPP3R2, PPP3R1).
  PPP3CC group activates NFATC2/NFATC1/NFATC3 by dephosphorylation.
  PTPN6/PTPN11 binds PDCD1 and CTLA4.
  PTPN6/PTPN11 inhibits 119259916 [ZAP70], CD247 and PIK3CB group (PIK3CB, PIK3CD, PIK3CA, PIK3R3, PIK3R1, PIK3R2) by dephosphorylation.
  PDCD1 activates PPP2CB group (PPP2CB, PPP2CA, PPP2R1A, PPP2R1B, PPP2R2A, PPP2R2B, PPP2R2C, PPP2R3A, PPP2R3C, PPP2R3B, PPP2R5A, PPP2R5B, PPP2R5D, PPP2R5E, PPP2R5C).
  PPP2CB group inhibits AKT3/AKT1/AKT2 by dephosphorylation.
  AKT3/AKT1/AKT2 inhibits GSK3B by phosphorylation.
  AKT3/AKT1/AKT2 activates MAP3K8 by phosphorylation.
  MAP3K8 activates MAP3K14 by phosphorylation.
  MAP3K14 activates the complex of IKBKB + IKBKG + CHUK by phosphorylation.
  GSK3B inhibits NFATC2/NFATC1/NFATC3 by phosphorylation.
  PIK3CB group is linked to AKT3/AKT1/AKT2 via Phosphatidylinositol-3,4,5-trisphosphate.
  PIK3CB group is linked to PDPK1 (relation type not given).
  PDPK1 activates AKT3/AKT1/AKT2 by phosphorylation.
  BCL10 binds MAP3K7.
  The complex of MALT1 + BCL10 + CARD11 activates IKBKG by ubiquitination.
  MAP2K7 activates MAP3K7 and MAPK8 group (MAPK8, MAPK9, MAPK10, 119256545 [JNK]) by phosphorylation.
  MAPK8 group activates FOS/JUN by phosphorylation.
  ICOS activates CD40LG and PIK3CB group.
  CD28 activates GRB2 and PIK3CB group.

## Genes
  119239888: T-cell surface glycoprotein CD3 delta chain [K06450]
  119239887: T-cell surface glycoprotein CD3 epsilon chain [K06451]
  119242080: T-cell surface glycoprotein CD3 gamma chain [K06452]
  CD247 (119242275): T-cell surface glycoprotein CD3 zeta chain [K06453]
  CD4 (119247775): T-cell surface glycoprotein CD4 isoform X3 [K06454]
  119259889: T-cell surface glycoprotein CD8 alpha chain-like [K06458]
  119259890: T-cell surface glycoprotein CD8 alpha chain-like isoform X2 [K06458]
  CD8B (119259149): T-cell surface glycoprotein CD8 beta chain [K06459]
  PTPRC (119234713): receptor-type tyrosine-protein phosphatase C isoform X1 [K06478; EC 3.1.3.48]
  LCK (119235229): tyrosine-protein kinase Lck [K05856; EC 2.7.10.2]
  FYN (119252791): tyrosine-protein kinase Fyn isoform X1 [K05703; EC 2.7.10.2]
  119259916: tyrosine-protein kinase ZAP-70 isoform X1 [K07360; EC 2.7.10.2]
  LCP2 (119235546): lymphocyte cytosolic protein 2 [K07361]
  LAT (119240182): LOW QUALITY PROTEIN: linker for activation of T-cells family member 1 [K07362]
  ITK (119235500): tyrosine-protein kinase ITK/TSK [K07363; EC 2.7.10.2]
  TEC (119260950): tyrosine-protein kinase Tec [K07364; EC 2.7.10.2]
  NCK1 (119257736): cytoplasmic protein NCK1 isoform X2 [K07365]
  119246043: cytoplasmic protein NCK1-like [K07365]
  NCK2 (119259291): cytoplasmic protein NCK2 [K19862]
  VAV3 (119235099): guanine nucleotide exchange factor VAV3 isoform X1 [K05730]
  VAV2 (119231223): guanine nucleotide exchange factor VAV2 isoform X1 [K05730]
  VAV1 (119240642): proto-oncogene vav [K05730]
  GRAP2 (119247238): GRB2-related adapter protein 2 isoform X2 [K07366]
  GRB2 (119232938): growth factor receptor-bound protein 2 [K04364]
  PAK1 (119255656): serine/threonine-protein kinase PAK 1 [K04409; EC 2.7.11.1]
  PAK2 (119257420): serine/threonine-protein kinase PAK 2 [K04410; EC 2.7.11.1]
  PAK3 (119245962): serine/threonine-protein kinase PAK 3 [K05733; EC 2.7.11.1]
  PAK4 (119249295): serine/threonine-protein kinase PAK 4 [K05734; EC 2.7.11.1]
  PAK5 (119232641): serine/threonine-protein kinase PAK 5 [K05736; EC 2.7.11.1]
  PAK6 (119237906): serine/threonine-protein kinase PAK 6 [K05735; EC 2.7.11.1]
  119242628: transforming protein RhoA-like [K04513]
  RHOA (119260155): transforming protein RhoA [K04513]
  CDC42 (119237218): cell division control protein 42 homolog isoform X1 [K04393]
  DLG1 (119257413): disks large homolog 1 isoform X1 [K12076]
  MAPK14 (119252387): mitogen-activated protein kinase 14 isoform X1 [K04441; EC 2.7.11.24]
  MAPK13 (119252388): mitogen-activated protein kinase 13 [K04441; EC 2.7.11.24]
  MAPK12 (119247132): mitogen-activated protein kinase 12 [K04441; EC 2.7.11.24]
  MAPK11 (119247133): mitogen-activated protein kinase 11 isoform X2 [K04441; EC 2.7.11.24]
  PLCG1 (119235450): 1-phosphatidylinositol 4,5-bisphosphate phosphodiesterase gamma-1 isoform X1 [K01116; EC 3.1.4.11]
  PPP3CC (119234581): serine/threonine-protein phosphatase 2B catalytic subunit gamma isoform isoform X1 [K04348; EC 3.1.3.16]
  PPP3CB (119234881): serine/threonine-protein phosphatase 2B catalytic subunit beta isoform isoform X1 [K04348; EC 3.1.3.16]
  PPP3CA (119243687): protein phosphatase 3 catalytic subunit alpha [K04348; EC 3.1.3.16]
  PPP3R2 (119231203): calcineurin subunit B type 2 [K06268]
  PPP3R1 (119259019): calcineurin subunit B type 1 isoform X1 [K06268]
  NFATC1 (119242960): nuclear factor of activated T-cells, cytoplasmic 1 isoform X1 [K04446]
  NFATC2 (119236570): nuclear factor of activated T-cells, cytoplasmic 2 isoform X1 [K17332]
  NFATC3 (119248976): nuclear factor of activated T-cells, cytoplasmic 3 isoform X3 [K17333]
  SOS1 (119259378): son of sevenless homolog 1 isoform X1 [K03099]
  SOS2 (119239071): son of sevenless homolog 2 [K03099]
  RASGRP1 (119238466): RAS guanyl-releasing protein 1 isoform X2 [K04350]
  HRAS (119249824): GTPase HRas isoform X1 [K02833]
  KRAS (119247626): GTPase KRas isoform X1 [K07827]
  NRAS (119236713): GTPase NRas [K07828]
  RAF1 (119255730): RAF proto-oncogene serine/threonine-protein kinase isoform X1 [K04366; EC 2.7.11.1]
  MAP2K1 (119238768): dual specificity mitogen-activated protein kinase kinase 1 isoform X1 [K04368; EC 2.7.12.2]
  MAP2K2 (119240577): dual specificity mitogen-activated protein kinase kinase 2 [K04369; EC 2.7.12.2]
  MAPK1 (119234388): mitogen-activated protein kinase 1 [K04371; EC 2.7.11.24]
  MAPK3 (119241775): LOW QUALITY PROTEIN: mitogen-activated protein kinase 3 [K04371; EC 2.7.11.24]
  FOS (119238328): protein c-Fos [K04379]
  JUN (119235421): transcription factor Jun [K04448]
  PRKCQ (119244662): protein kinase C theta type isoform X1 [K18052; EC 2.7.11.13]
  CARD11 (119240158): caspase recruitment domain-containing protein 11 [K07367]
  BCL10 (119236412): B-cell lymphoma/leukemia 10 [K07368]
  MALT1 (119243010): mucosa-associated lymphoid tissue lymphoma translocation protein 1 isoform X1 [K07369; EC 3.4.22.-]
  MAP3K7 (119252700): mitogen-activated protein kinase kinase kinase 7 isoform X1 [K04427; EC 2.7.11.25]
  MAP2K7 (119240438): dual specificity mitogen-activated protein kinase kinase 7 isoform X1 [K04431; EC 2.7.12.2]
  MAPK8 (119234816): mitogen-activated protein kinase 8 isoform X1 [K04440; EC 2.7.11.24]
  MAPK9 (119236621): mitogen-activated protein kinase 9 isoform X1 [K04440; EC 2.7.11.24]
  MAPK10 (119261431): mitogen-activated protein kinase 10 isoform X2 [K04440; EC 2.7.11.24]
  119256545: mitogen-activated protein kinase 8 isoform X1 [K04440; EC 2.7.11.24]
  CHUK (119233588): inhibitor of nuclear factor kappa-B kinase subunit alpha isoform X2 [K04467; EC 2.7.11.10]
  IKBKB (119257853): inhibitor of nuclear factor kappa-B kinase subunit beta isoform X2 [K07209; EC 2.7.11.10]
  IKBKG (119245781): NF-kappa-B essential modulator isoform X1 [K07210]
  NFKB1 (119243680): nuclear factor NF-kappa-B p105 subunit isoform X1 [K02580]
  RELA (119248814): transcription factor p65 isoform X1 [K04735]
  NFKBIA (119239019): NF-kappa-B inhibitor alpha [K04734]
  NFKBIB (119249286): NF-kappa-B inhibitor beta [K02581]
  NFKBIE (119252518): NF-kappa-B inhibitor epsilon [K05872]
  CD28 (119256129): T-cell-specific surface glycoprotein CD28 [K06470]
  ICOS (119255179): inducible T-cell costimulator [K06713]
  CD40LG (119246511): CD40 ligand [K03161]
  PIK3R3 (119237093): phosphatidylinositol 3-kinase regulatory subunit gamma isoform X1 [K02649]
  PIK3R1 (119260810): phosphatidylinositol 3-kinase regulatory subunit alpha isoform X1 [K02649]
  PIK3R2 (119241117): phosphatidylinositol 3-kinase regulatory subunit beta [K02649]
  PIK3CB (119257726): phosphatidylinositol 4,5-bisphosphate 3-kinase catalytic subunit beta isoform isoform X1 [K00922; EC 2.7.1.153]
  PIK3CD (119236721): phosphatidylinositol 4,5-bisphosphate 3-kinase catalytic subunit delta isoform [K00922; EC 2.7.1.153]
  PIK3CA (119257304): phosphatidylinositol 4,5-bisphosphate 3-kinase catalytic subunit alpha isoform [K00922; EC 2.7.1.153]
  PDPK1 (119242012): 3-phosphoinositide-dependent protein kinase 1 [K06276; EC 2.7.11.1]
  AKT3 (119244519): RAC-gamma serine/threonine-protein kinase isoform X3 [K04456; EC 2.7.11.1]
  AKT1 (119239481): RAC-alpha serine/threonine-protein kinase [K04456; EC 2.7.11.1]
  AKT2 (119249321): RAC-beta serine/threonine-protein kinase [K04456; EC 2.7.11.1]
  MAP3K8 (119244638): mitogen-activated protein kinase kinase kinase 8 isoform X1 [K04415; EC 2.7.11.25]
  MAP3K14 (119230450): mitogen-activated protein kinase kinase kinase 14 [K04466; EC 2.7.11.25]
  GSK3B (119257489): glycogen synthase kinase-3 beta isoform X1 [K03083; EC 2.7.11.26]
  PDCD1 (119254910): programmed cell death protein 1 isoform X1 [K06744]
  CTLA4 (119254827): cytotoxic T-lymphocyte protein 4 isoform X1 [K06538]
  PTPN6 (119247764): tyrosine-protein phosphatase non-receptor type 6 isoform X1 [K05697; EC 3.1.3.48]
  PTPN11 (119244965): tyrosine-protein phosphatase non-receptor type 11 isoform X2 [K07293; EC 3.1.3.48]
  PPP2CB (119257786): serine/threonine-protein phosphatase 2A catalytic subunit beta isoform [K04382; EC 3.1.3.16]
  PPP2CA (119243468): serine/threonine-protein phosphatase 2A catalytic subunit alpha isoform [K04382; EC 3.1.3.16]
  PPP2R1A (119249625): serine/threonine-protein phosphatase 2A 65 kDa regulatory subunit A alpha isoform isoform X1 [K03456]
  PPP2R1B (119240660): serine/threonine-protein phosphatase 2A 65 kDa regulatory subunit A beta isoform isoform X1 [K03456]
  PPP2R2A (119234435): serine/threonine-protein phosphatase 2A 55 kDa regulatory subunit B alpha isoform isoform X1 [K04354]
  PPP2R2B (119242887): serine/threonine-protein phosphatase 2A 55 kDa regulatory subunit B beta isoform isoform X4 [K04354]
  PPP2R2C (119260982): protein phosphatase 2, regulatory subunit B, gamma isoform X1 [K04354]
  PPP2R3A (119257744): serine/threonine-protein phosphatase 2A regulatory subunit B'' subunit alpha isoform X1 [K11583]
  PPP2R3C (119239016): serine/threonine-protein phosphatase 2A regulatory subunit B'' subunit gamma [K11583]
  PPP2R3B (119246800): LOW QUALITY PROTEIN: serine/threonine-protein phosphatase 2A regulatory subunit B'' subunit beta [K11583]
  PPP2R5A (119234468): serine/threonine-protein phosphatase 2A 56 kDa regulatory subunit alpha isoform isoform X1 [K11584]
  PPP2R5B (119250005): serine/threonine-protein phosphatase 2A 56 kDa regulatory subunit beta isoform [K11584]
  PPP2R5D (119252478): serine/threonine-protein phosphatase 2A 56 kDa regulatory subunit delta isoform [K11584]
  PPP2R5E (119239170): serine/threonine-protein phosphatase 2A 56 kDa regulatory subunit epsilon isoform [K11584]
  PPP2R5C (119239382): serine/threonine-protein phosphatase 2A 56 kDa regulatory subunit gamma isoform isoform X1 [K11584]
  CBLB (119257555): E3 ubiquitin-protein ligase CBL-B isoform X1 [K22517; EC 2.3.2.27]
  IL2 (119233628): interleukin-2 [K05429]
  IL4 (119243728): interleukin-4 [K05430]
  IL5 (119243489): interleukin-5 [K05428]
  IL10 (119233943): interleukin-10 [K05443]
  IFNG (119248294): interferon gamma [K04687]
  CSF2 (119242737): granulocyte-macrophage colony-stimulating factor [K05427]
  TNF (119253235): tumor necrosis factor isoform X1 [K03156]
  CDK4 (119248102): cyclin-dependent kinase 4 [K02089; EC 2.7.11.22]

## Compounds on the reference map, across all species
Calcium cation; Diacylglycerol; D-myo-Inositol 1,4,5-trisphosphate; Phosphatidylinositol-3,4,5-trisphosphate

## Related pathways
  MAPK signaling pathway; Calcium signaling pathway; NF-kappa B signaling pathway; Ubiquitin mediated proteolysis; PI3K-Akt signaling pathway; Cell adhesion molecules; Regulation of actin cytoskeleton
